A KEGG organism pathway
Organism: Archangium gephyra (Prokaryotes > Bacteria > Myxococcota > Archangium)
Projected from a reference pathway through KEGG orthologs, so not all of it need apply to this organism.

Reaction sequence 1
1) L-Serine + L-Homocysteine => L-Cystathionine. L-Serine + L-Homocysteine <=> L-Cystathionine + H2O (R01290, EC 4.2.1.22). Catalysed by cystathionine beta-synthase: AA314_07914, AA314_09277.
2) L-Cystathionine => L-Cysteine. L-Cystathionine + H2O <=> L-Cysteine + Ammonia + 2-Oxobutanoate (R01001, EC 4.4.1.1). Catalysed by cystathionine gamma-lyase: AA314_07945.

Reaction sequence 2 (genes listed for only part of it)
1) L-Methionine => S-Adenosyl-L-methionine. Orthophosphate + Diphosphate + S-Adenosyl-L-methionine <=> ATP + L-Methionine + H2O (R00177, EC 2.5.1.6). Catalysed by S-adenosylmethionine synthetase: AA314_09209.
2) S-Adenosyl-L-methionine => S-Adenosyl-L-homocysteine. Reaction R04858. No gene is listed for this step.
3) S-Adenosyl-L-homocysteine => L-Homocysteine. S-Adenosyl-L-homocysteine + H2O <=> Adenosine + L-Homocysteine (R00192, EC 3.13.2.1). Catalysed by adenosylhomocysteinase: AA314_05117, AA314_09208.
4) L-Serine + L-Homocysteine => L-Cystathionine. Reaction R01290 (AA314_07914, AA314_09277), as in step 1 of reaction sequence 1.

Reaction sequence 3 (genes listed for only part of it)
1) Tetrahydrofolate <=> 5,10-Methylenetetrahydrofolate. 5,10-Methylenetetrahydrofolate + Glycine + H2O <=> Tetrahydrofolate + L-Serine (R00945, EC 2.1.2.1). Catalysed by glycine hydroxymethyltransferase: AA314_04148.
2) 5,10-Methylenetetrahydrofolate <=> 5,10-Methenyltetrahydrofolate. 5,10-Methylenetetrahydrofolate + NADP+ <=> 5,10-Methenyltetrahydrofolate + NADPH (R01220, EC 1.5.1.5). Catalysed by methylenetetrahydrofolate dehydrogenase (NADP+) / methenyltetrahydrofolate cyclohydrolase: AA314_04126, AA314_06624.
3) 5,10-Methenyltetrahydrofolate <=> 10-Formyltetrahydrofolate. 5,10-Methenyltetrahydrofolate + H2O <=> 10-Formyltetrahydrofolate + H+ (R01655, EC 3.5.4.9). Catalysed by methylenetetrahydrofolate dehydrogenase (NADP+) / methenyltetrahydrofolate cyclohydrolase: AA314_04126, AA314_06624.
4) 10-Formyltetrahydrofolate <=> Tetrahydrofolate. Reaction R00943. No gene is listed for this step.

Further reactions
  5-Methyltetrahydrofolate <=> Tetrahydrofolate. 5-Methyltetrahydrofolate + L-Homocysteine <=> Tetrahydrofolate + L-Methionine (R00946, EC 2.1.1.13). Catalysed by 5-methyltetrahydrofolate--homocysteine methyltransferase: AA314_03307.
  Tetrahydrofolate <=> 5,10-Methylenetetrahydrofolate. [Protein]-S8-aminomethyldihydrolipoyllysine + Tetrahydrofolate <=> Dihydrolipoylprotein + 5,10-Methylenetetrahydrofolate + Ammonia (R04125, EC 2.1.2.10). Catalysed by glycine cleavage system T protein (aminomethyltransferase): AA314_06617.
  5,10-Methylenetetrahydrofolate <=> Dihydrofolate. dUMP + 5,10-Methylenetetrahydrofolate <=> Dihydrofolate + dTMP (R02101, EC 2.1.1.45). Catalysed by thymidylate synthase: AA314_08607.
  Dihydrofolate <=> Tetrahydrofolate. Tetrahydrofolate + NAD+ <=> Dihydrofolate + NADH + H+ (R00936, EC 1.5.1.3). Catalysed by dihydrofolate reductase: AA314_08608.
  Dihydrofolate <=> Tetrahydrofolate. Tetrahydrofolate + NADP+ <=> Dihydrofolate + NADPH + H+ (R00939, EC 1.5.1.3). Catalysed by dihydrofolate reductase: AA314_08608.
  5,10-Methylenetetrahydrofolate => 5-Methyltetrahydrofolate. 5-Methyltetrahydrofolate + NAD+ <=> 5,10-Methylenetetrahydrofolate + NADH + H+ (R07168, EC 1.5.1.54). Catalysed by methylenetetrahydrofolate reductase (NADH): AA314_06618.
  5,10-Methenyltetrahydrofolate => Folinic acid. Folinic acid <=> 5,10-Methenyltetrahydrofolate + H2O (R02300, EC 2.1.2.10). Catalysed by glycine cleavage system T protein (aminomethyltransferase): AA314_06617.
  Folinic acid => 5,10-Methenyltetrahydrofolate. ATP + Folinic acid + H+ <=> ADP + Orthophosphate + 5,10-Methenyltetrahydrofolate (R02301, EC 6.3.3.2). Catalysed by 5-formyltetrahydrofolate cyclo-ligase: AA314_06688.
  5,10-Methenyltetrahydrofolate => Tetrahydrofolate. 5'-Phosphoribosylglycinamide + 5,10-Methenyltetrahydrofolate + H2O <=> 5'-Phosphoribosyl-N-formylglycinamide + Tetrahydrofolate (R04326, EC 2.1.2.2). Catalysed by phosphoribosylglycinamide formyltransferase 1: AA314_06955.
  10-Formyltetrahydrofolate <=> Tetrahydrofolate. 10-Formyltetrahydrofolate + 5'-Phosphoribosylglycinamide <=> Tetrahydrofolate + 5'-Phosphoribosyl-N-formylglycinamide (R04325, EC 2.1.2.2). Catalysed by phosphoribosylglycinamide formyltransferase 1: AA314_06955.
  10-Formyltetrahydrofolate <=> Tetrahydrofolate. 10-Formyltetrahydrofolate + 1-(5'-Phosphoribosyl)-5-amino-4-imidazolecarboxamide <=> Tetrahydrofolate + 1-(5'-Phosphoribosyl)-5-formamido-4-imidazolecarboxamide (R04560, EC 2.1.2.3). Catalysed by phosphoribosylaminoimidazolecarboxamide formyltransferase / IMP cyclohydrolase: AA314_06773.
  Folate => Tetrahydrofolate. Tetrahydrofolate + 2 NAD+ <=> Folate + 2 NADH + 2 H+ (R00937, EC 1.5.1.3). Catalysed by dihydrofolate reductase: AA314_08608.
  Folate => Tetrahydrofolate. Tetrahydrofolate + 2 NADP+ <=> Folate + 2 NADPH + 2 H+ (R00940, EC 1.5.1.3). Catalysed by dihydrofolate reductase: AA314_08608.
  Folate <=> Dihydrofolate. Dihydrofolate + NAD+ <=> Folate + NADH + H+ (R02235, EC 1.5.1.3). Catalysed by dihydrofolate reductase: AA314_08608.
  Folate <=> Dihydrofolate. Dihydrofolate + NADP+ <=> Folate + NADPH + H+ (R02236, EC 1.5.1.3). Catalysed by dihydrofolate reductase: AA314_08608.

Other genes on the map
  AA314_06614: Glycine dehydrogenase [K00281; EC 1.4.4.2]
  AA314_06206: Dihydrolipoamide dehydrogenase of branched-chain alpha-keto acid dehydrogenase [K00382; EC 1.8.1.4]
  AA314_06616: Glycine cleavage system H protein [K02437]

The pathway described above: One carbon pool by folate - Archangium gephyra
KEGG pathway age00670
Class: Metabolism > Metabolism of cofactors and vitamins

Modules complete in this genome
  Cysteine biosynthesis, homocysteine + serine => cysteine (M00338)
  Glycine cleavage system (M00621)
